L-arginine degradation via AST pathway in Idiomarina aquatica

Class: Amino-acid degradation. Proteins placed by automatic annotation (unreviewed entries).

Sub-pathway: L-glutamate and succinate from L-arginine
Step 2 of 5: N-succinylarginine dihydrolase (EC 3.5.3.23). Genes: astB (DEU29_10457, A0A4R6PL86)
  N(2)-succinyl-L-arginine + 2 H2O + 2 H(+) = N(2)-succinyl-L-ornithine + 2 NH4(+) + CO2 [RHEA:19533]
Step 4 of 5: succinylglutamate-semialdehyde dehydrogenase (EC 1.2.1.71). Genes: astD (DEU29_10620, A0A4R6PGZ0)
  N-succinyl-L-glutamate 5-semialdehyde + NAD(+) + H2O = N-succinyl-L-glutamate + NADH + 2 H(+) [RHEA:10812]
Step 5 of 5: succinylglutamate desuccinylase (EC 3.5.1.96). Genes: astE (DEU29_11425, A0A4R6P0N9)
  N-succinyl-L-glutamate + H2O = L-glutamate + succinate [RHEA:15169]
